L-leucine degradation in Cryptococcus gattii WM276

Class: Amino-acid degradation. Proteins placed by automatic annotation (unreviewed entries).

Sub-pathway: (S)-3-hydroxy-3-methylglutaryl-CoA from 3-isovaleryl-CoA
Step 2 of 3: methylcrotonoyl-CoA carboxylase (EC 6.4.1.4). Genes: CGB_C2650C (E6R334)
  3-methylbut-2-enoyl-CoA + hydrogencarbonate + ATP = 3-methyl-(2E)-glutaconyl-CoA + ADP + phosphate + H(+) [RHEA:13589]
